Organism: Solimicrobium silvestre. Proteins placed by automatic annotation (unreviewed entries).

Sub-pathway: L-serine from 3-phospho-D-glycerate
Step 2 of 3: phosphoserine transaminase (EC 2.6.1.52). Genes: serC (S2091_2419, A0A2S9GZ39)
  O-phospho-L-serine + 2-oxoglutarate = 3-phosphooxypyruvate + L-glutamate [RHEA:14329]
  4-(phosphooxy)-L-threonine + 2-oxoglutarate = (R)-3-hydroxy-2-oxo-4-phosphooxybutanoate + L-glutamate [RHEA:16573]
Step 3 of 3: phosphoserine phosphatase (EC 3.1.3.3). Genes: S2091_2652 (A0A2S9GXZ4)
  O-phospho-L-serine + H2O = L-serine + phosphate [RHEA:21208]
  O-phospho-D-serine + H2O = D-serine + phosphate [RHEA:24873]

Pathway: L-serine biosynthesis (amino-acid biosynthesis) in Solimicrobium silvestre.
